RNA processing > organelle machinery > pre-mRNA splicing > plastidial RNA splicing > group-II intron splicing > ribonuclease (RNC1)
Trifolium pratense, MapMan bin assignment (PLAZA 5.0)

Identifier: 16.11.4.1.1.2
Parent bin: RNA processing > organelle machinery > pre-mRNA splicing > plastidial RNA splicing > group-II intron splicing

Genes assigned to this bin (2):
- TPR.G20955
- TPR.G23864
